# Dihydropyrimidine dehydrogenase [NADP(+)] (Dpyd, UniProt O89000)

Organism: Rattus norvegicus
EC: 1.3.1.2
Copies in the complex: 2

## Reactions catalysed
Dihydrouracil + NADP <=> Uracil + NADPH
Uracil + NADP => Dihydrouracil + NADPH
Thymine + NADP => Dihydrothymine + NADPH

## Function
Involved in pyrimidine base degradation. Catalyzes the reduction of uracil and thymine (By similarity).